Heme A biosynthesis in Mesorhizobium amorphae CCNWGS0123

Class: Porphyrin-containing compound metabolism. Proteins placed by automatic annotation (unreviewed entries).

Sub-pathway: heme A from heme O
Step 1 of 1: heme a synthase (EC 1.17.99.9). Genes: ctaA (MEA186_11766, G6Y8T4)
  Fe(II)-heme o + 2 A + H2O = Fe(II)-heme a + 2 AH2 [RHEA:63388]
